1071947.4 (emmamglass/ProbioticsAndWomensHealth): genome-scale metabolic model of Pasteurella oralis
File 1071947.4.sbml in the GitHub repository emmamglass/ProbioticsAndWomensHealth.

The model has 1095 reactions, 1129 metabolites and 783 genes. Metabolites by compartment: cytosol 1084, extracellular 45.
The model file names no subsystems; reactions are grouped by the subsystem or pathway that their identifiers have in BiGG, VMH, KEGG or MetaCyc, so a group may be only a fragment of its pathway.

Subsystems (reactions, genes):
- Reactions with no subsystem: 89, 74
- Purine metabolism: 78, 76
- Pyrimidine metabolism: 68, 51
- Exchange and demand reactions: 46, 0
- Fatty acid biosynthesis: 42, 21
- Transport: 38, 0
- Ubiquinone and other terpenoid-quinone biosynthesis: 31, 34
- Cysteine and methionine metabolism: 27, 24
- Arginine and proline metabolism: 26, 23
- Glycolysis / Gluconeogenesis: 25, 37
- Lipopolysaccharide biosynthesis: 21, 27
- Amino sugar and nucleotide sugar metabolism: 21, 19
- Porphyrin and chlorophyll metabolism: 19, 21
- Phenylalanine, tyrosine and tryptophan biosynthesis: 19, 22
- Metabolism of xenobiotics by cytochrome P450: 19, 4
- Pentose phosphate pathway: 18, 31
- Glycine, serine and threonine metabolism: 18, 23
- Folate biosynthesis: 17, 16
- Glycerophospholipid metabolism: 17, 18
- Pentose and glucuronate interconversions: 17, 15
- Valine, leucine and isoleucine biosynthesis: 17, 12
- Alanine, aspartate and glutamate metabolism: 16, 17
- Starch and sucrose metabolism: 15, 19
- Nicotinate and nicotinamide metabolism: 15, 18
- One carbon pool by folate: 15, 11
- Galactose metabolism: 13, 16
- Fructose and mannose metabolism: 13, 23
- Terpenoid backbone biosynthesis: 13, 9
- Pantothenate and CoA biosynthesis: 12, 13
- Citrate cycle (TCA cycle): 12, 16
- Vitamin B6 metabolism: 12, 7
- Valine, leucine and isoleucine degradation: 11, 4
- Tryptophan metabolism: 11, 10
- Methane metabolism: 10, 17
- Histidine metabolism: 10, 11
- Riboflavin metabolism: 10, 14
- Thiamine metabolism: 10, 10
- Lysine biosynthesis: 10, 14
- Selenocompound metabolism: 9, 23
- Glyoxylate and dicarboxylate metabolism: 9, 16
- Drug metabolism - other enzymes: 9, 9
- Pyruvate metabolism: 9, 17
- Phenylalanine metabolism: 8, 13
- Peptidoglycan biosynthesis: 8, 8
- Fatty acid elongation: 8, 2
- Propanoate metabolism: 7, 9
- Aminobenzoate degradation: 7, 8
- Sulfur metabolism: 7, 10
- Biotin metabolism: 7, 10
- Glutathione metabolism: 6, 11
- Tyrosine metabolism: 6, 2
- Glucosinolate biosynthesis: 6, 1
- Chloroalkane and chloroalkene degradation: 5, 3
- Chlorocyclohexane and chlorobenzene degradation: 4, 1
- Butanoate metabolism: 3, 4
- Lysine degradation: 3, 5
- Streptomycin biosynthesis: 3, 7
- Nitrogen metabolism: 3, 10
- Phenylpropanoid biosynthesis: 3, 2
- D-Glutamine and D-glutamate metabolism: 3, 4
- Inositol phosphate metabolism: 3, 2
- Synthesis and degradation of ketone bodies: 3, 2
- Fatty Acid Degradation: 3, 3
- Glycerolipid metabolism: 3, 3
- Lipoic acid metabolism: 3, 2
- Nitrotoluene degradation: 3, 2
- Toluene degradation: 2, 2
- Taurine and hypotaurine metabolism: 2, 2
- D-Alanine metabolism: 2, 2
- molybdenum cofactor biosynthesis: 2, 7
- Carbon fixation in photosynthetic organisms: 2, 3
- Sphingolipid metabolism: 2, 4
- Caprolactam degradation: 2, 4
- beta-Alanine metabolism: 2, 2
- Cyanoamino acid metabolism: 2, 1
- Ether lipid metabolism: 2, 1
- Naphthalene degradation: 2, 1
- Benzoate degradation: 2, 1
- pyoverdine I biosynthesis: 2, 0
- Kdo transfer to lipid IVA III (Chlamydia): 1, 3
- N-Glycan biosynthesis: 1, 1
- enterobacterial common antigen biosynthesis: 1, 2
- glycerol degradation V: 1, 5
- superpathway of cytosolic glycolysis (plants), pyruvate dehydrogenase and TCA cycle: 1, 3
- Butirosin and neomycin biosynthesis: 1, 1
- C5-Branched dibasic acid metabolism: 1, 2
- base-degraded thiamine salvage: 1, 1
- trehalose degradation I (low osmolarity): 1, 1
- Limonene and pinene degradation: 1, 2
- pyruvate fermentation to acetate and lactate I: 1, 4
- Drug metabolism - cytochrome P450: 1, 4
- cyanate degradation: 1, 3
- ribose phosphorylation: 1, 1
- superpathway of seleno-compound metabolism: 1, 3
- unsaturated, even numbered fatty acid beta-oxidation: 1, 1
- Biosynthesis of unsaturated fatty acids: 1, 2
- Styrene degradation: 1, 1
- Biosynthesis of ansamycins: 1, 1
- Steroid hormone biosynthesis: 1, 2
- superpathway of (Kdo)2-lipid A biosynthesis: 1, 1
- Biosynthesis of type II polyketide backbone: 1, 1
- Ascorbate and aldarate metabolism: 1, 1
- rubber biosynthesis: 1, 0
- mevalonate pathway II (archaea): 1, 0
- poly(ribitol phosphate) wall teichoic acid biosynthesis I (B. subtilis): 1, 0
- 9-decynoate biosynthesis: 1, 0
- Monoterpenoid biosynthesis: 1, 0
- L-methionine biosynthesis IV (archaea): 1, 0
- L-lysine biosynthesis I: 1, 0
- superpathway of phospholipid biosynthesis I (bacteria): 1, 0
- assimilatory sulfate reduction II: 1, 0
- nitrate reduction I (denitrification): 1, 0
- iron reduction and absorption: 1, 0
- hydrogen production I: 1, 0
- 1,3-propanediol biosynthesis (engineered): 1, 0
- nitrogen fixation I (ferredoxin): 1, 0

Biomass reaction Biomass Reaction: 0.4 Protein biosynthesis + 0.15 RNA transcription + 0.05 DNA replication + 0.05 Lipid + 0.2 Cell Wall polymer + 0.2 Cofactor Pool + 20 H2O + 20 ATP => Biomass + 20 ADP + 20 Phosphate